XMP biosynthesis via salvage pathway in Sulfitobacter brevis

Class: Purine metabolism. Proteins placed by automatic annotation (unreviewed entries).

Sub-pathway: XMP from xanthine
Step 1 of 1: xanthine phosphoribosyltransferase (EC 2.4.2.22); hypoxanthine phosphoribosyltransferase (EC 2.4.2.8). Genes: gpt (SAMN04488523_109158, A0A1I2CLJ9)
  XMP + diphosphate = xanthine + 5-phospho-alpha-D-ribose 1-diphosphate [RHEA:10800]
  IMP + diphosphate = hypoxanthine + 5-phospho-alpha-D-ribose 1-diphosphate [RHEA:17973]
  GMP + diphosphate = guanine + 5-phospho-alpha-D-ribose 1-diphosphate [RHEA:25424]
